# Phenylalanine, tyrosine and tryptophan biosynthesis - Pyrobaculum neutrophilum
KEGG pathway tne00400
Organism: Pyrobaculum neutrophilum (Prokaryotes > Archaea > Thermoproteota > Pyrobaculum)
Genes are placed on KEGG's reference pathway by orthology. The organism may not use every step.
Class: Metabolism > Amino acid metabolism

[Tryptophan biosynthesis, chorismate => tryptophan (module M00023, complete in this genome)]
Step 1: Chorismate => Anthranilate. Chorismate + Ammonia <=> Anthranilate + Pyruvate + H2O (R00985, EC 4.1.3.27). Catalysed by anthranilate synthase component I: Tneu_1178, Tneu_1845; anthranilate synthase component II: Tneu_1179. Alternatively: Chorismate + L-Glutamine <=> Anthranilate + Pyruvate + L-Glutamate (R00986, EC 4.1.3.27). Catalysed by anthranilate synthase component I: Tneu_1178, Tneu_1845; anthranilate synthase component II: Tneu_1179.
Step 2: Anthranilate <=> N-(5-Phospho-D-ribosyl)anthranilate. N-(5-Phospho-D-ribosyl)anthranilate + Diphosphate <=> Anthranilate + 5-Phospho-alpha-D-ribose 1-diphosphate (R01073, EC 2.4.2.18). Catalysed by anthranilate phosphoribosyltransferase: Tneu_1177.
Step 3: N-(5-Phospho-D-ribosyl)anthranilate <=> 1-(2-Carboxyphenylamino)-1-deoxy-D-ribulose 5-phosphate (R03509, EC 5.3.1.24). Catalysed by phosphoribosylanthranilate isomerase: Tneu_1172.
Step 4: 1-(2-Carboxyphenylamino)-1-deoxy-D-ribulose 5-phosphate <=> Indoleglycerol phosphate. 1-(2-Carboxyphenylamino)-1-deoxy-D-ribulose 5-phosphate <=> Indoleglycerol phosphate + CO2 + H2O (R03508, EC 4.1.1.48). Catalysed by indole-3-glycerol phosphate synthase: Tneu_1892.
Step 5: Indoleglycerol phosphate <=> L-Tryptophan. L-Serine + Indoleglycerol phosphate <=> L-Tryptophan + D-Glyceraldehyde 3-phosphate + H2O (R02722, EC 4.2.1.20). Catalysed by tryptophan synthase alpha chain: Tneu_1180; tryptophan synthase beta chain: Tneu_1176; tryptophan synthase beta chain: Tneu_1028.

[Shikimate pathway, phosphoenolpyruvate + erythrose-4P => chorismate (module M00022, partly present)]
Step 1: Phosphoenolpyruvate + D-Erythrose 4-phosphate => 2-Dehydro-3-deoxy-D-arabino-heptonate 7-phosphate. Phosphoenolpyruvate + D-Erythrose 4-phosphate + H2O <=> 2-Dehydro-3-deoxy-D-arabino-heptonate 7-phosphate + Orthophosphate (R01826, EC 2.5.1.54). Catalysed by 3-deoxy-7-phosphoheptulonate synthase: Tneu_0792.
Step 2: 2-Dehydro-3-deoxy-D-arabino-heptonate 7-phosphate => 3-Dehydroquinate. 2-Dehydro-3-deoxy-D-arabino-heptonate 7-phosphate <=> 3-Dehydroquinate + Orthophosphate (R03083, EC 4.2.3.4). Catalysed by 3-dehydroquinate synthase: Tneu_0788.
Step 3: 3-Dehydroquinate <=> 3-Dehydroshikimate. 3-Dehydroquinate <=> 3-Dehydroshikimate + H2O (R03084, EC 4.2.1.10). Catalysed by 3-dehydroquinate dehydratase I: Tneu_0808.
Step 4: 3-Dehydroshikimate <=> Shikimate. Reaction R02413. No gene is listed for this step.
Step 5: Shikimate => Shikimate 3-phosphate. ATP + Shikimate <=> ADP + Shikimate 3-phosphate (R02412, EC 2.7.1.71). Catalysed by shikimate kinase: Tneu_0811.
Step 6: Shikimate 3-phosphate <=> 5-O-(1-Carboxyvinyl)-3-phosphoshikimate. Phosphoenolpyruvate + Shikimate 3-phosphate <=> Orthophosphate + 5-O-(1-Carboxyvinyl)-3-phosphoshikimate (R03460, EC 2.5.1.19). Catalysed by 3-phosphoshikimate 1-carboxyvinyltransferase: Tneu_0787.
Step 7: 5-O-(1-Carboxyvinyl)-3-phosphoshikimate => Chorismate. 5-O-(1-Carboxyvinyl)-3-phosphoshikimate <=> Chorismate + Orthophosphate (R01714, EC 4.2.3.5). Catalysed by chorismate synthase: Tneu_0780.

[Further reactions]
- Prephenate => Phenylpyruvate. Prephenate <=> Phenylpyruvate + H2O + CO2 (R01373, EC 4.2.1.51). Catalysed by prephenate dehydratase: Tneu_0102.
- Phenylpyruvate <=> L-Phenylalanine. L-Phenylalanine + 2-Oxoglutarate <=> Phenylpyruvate + L-Glutamate (R00694, EC 2.6.1.1, 2.6.1.9). Catalysed by aspartate aminotransferase: Tneu_0810, Tneu_1411; histidinol-phosphate aminotransferase: Tneu_0150.
- Prephenate <=> 3-(4-Hydroxyphenyl)pyruvate. Prephenate + NAD+ <=> 3-(4-Hydroxyphenyl)pyruvate + CO2 + NADH + H+ (R01728, EC 1.3.1.12). Catalysed by prephenate dehydrogenase: Tneu_0799.
- 3-(4-Hydroxyphenyl)pyruvate <=> L-Tyrosine. L-Tyrosine + 2-Oxoglutarate <=> 3-(4-Hydroxyphenyl)pyruvate + L-Glutamate (R00734, EC 2.6.1.1, 2.6.1.9). Catalysed by aspartate aminotransferase: Tneu_0810, Tneu_1411; histidinol-phosphate aminotransferase: Tneu_0150.
- L-Arogenate => L-Phenylalanine. L-Arogenate <=> L-Phenylalanine + H2O + CO2 (R00691, EC 4.2.1.51). Catalysed by prephenate dehydratase: Tneu_0102.
- Indoleglycerol phosphate <=> Indole. Indoleglycerol phosphate <=> Indole + D-Glyceraldehyde 3-phosphate (R02340, EC 4.2.1.20). Catalysed by tryptophan synthase alpha chain: Tneu_1180; tryptophan synthase beta chain: Tneu_1176; tryptophan synthase beta chain: Tneu_1028.
- Indole => L-Tryptophan. L-Serine + Indole <=> L-Tryptophan + H2O (R00674, EC 4.2.1.20). Catalysed by tryptophan synthase alpha chain: Tneu_1180; tryptophan synthase beta chain: Tneu_1176; tryptophan synthase beta chain: Tneu_1028.

[Compounds on the reference map, across all species]
Phosphoenolpyruvate; L-Tryptophan; L-Phenylalanine; L-Tyrosine; Anthranilate; 5-Phospho-alpha-D-ribose 1-diphosphate; Phenylpyruvate; 3,4-Dihydroxybenzoate; Chorismate; Prephenate; D-Erythrose 4-phosphate; Quinate; D-Fructose 1,6-bisphosphate; L-Aspartate 4-semialdehyde; Indole; Shikimate; 3-Hydroxybenzoate; L-Arogenate; 3-Dehydroquinate; D-Fructose 1-phosphate; 3-(4-Hydroxyphenyl)pyruvate; 5-O-(1-Carboxyvinyl)-3-phosphoshikimate; 1-(2-Carboxyphenylamino)-1-deoxy-D-ribulose 5-phosphate; 3-Dehydroshikimate; Shikimate 3-phosphate; Indoleglycerol phosphate; N-(5-Phospho-D-ribosyl)anthranilate; 2-Dehydro-3-deoxy-D-arabino-heptonate 7-phosphate; 6-Deoxy-5-ketofructose 1-phosphate; 2-Amino-3,7-dideoxy-D-threo-hept-6-ulosonic acid; L-Homophenylalanine; 2-Oxo-4-phenylbutyric acid; 2-Benzylmalic acid; 3-Benzylmalic acid; (4R,5R)-4,5-Dihydroxycyclohexa-1(6),2-diene-1-carboxylate

[Modules complete in this genome]
- Tryptophan biosynthesis, chorismate => tryptophan (M00023)

[Related pathways]
- Glycolysis / Gluconeogenesis; Pentose phosphate pathway; Ubiquinone and other terpenoid-quinone biosynthesis; Tyrosine metabolism; Phenylalanine metabolism; Folate biosynthesis
